Malonyl-CoA biosynthesis in Salinicoccus hispanicus

Class: Lipid metabolism. Proteins placed by automatic annotation (unreviewed entries).

Sub-pathway: malonyl-CoA from acetyl-CoA
Step 1 of 1: biotin carboxylase (EC 6.3.4.14). Genes: accC (GQ671_02730, A0A6N8TWB6), accC (GQ671_11985, A0A6N8U639)
  N(6)-biotinyl-L-lysyl-[protein] + hydrogencarbonate + ATP = N(6)-carboxybiotinyl-L-lysyl-[protein] + ADP + phosphate + H(+) [RHEA:13501]
Step 1 of 1: acetyl-CoA carboxytransferase (EC 2.1.3.15). Genes: accA (GQ671_03890, A0A6N8TWZ4), accD (GQ671_03895, A0A6N8U261)
  N(6)-carboxybiotinyl-L-lysyl-[protein] + acetyl-CoA = N(6)-biotinyl-L-lysyl-[protein] + malonyl-CoA [RHEA:54728]
